Organism: Prasinoderma coloniale
Source: MapMan bin assignment (PLAZA 5.0)

Genes assigned to this bin (1):
- PRCOL_00001592

MapMan bin: Cellular respiration > oxidative phosphorylation > alternative NAD(P)H dehydrogenase activities > mitochondrial uncoupling protein (PUMP)
Identifier: 2.4.2.3
Parent bin: Cellular respiration > oxidative phosphorylation > alternative NAD(P)H dehydrogenase activities
